Ac/N-end rule pathway in Penicillium coprophilum
Subsystem of Pcoprophilum (Penicillium-GEMs), a genome-scale metabolic model of Penicillium coprophilum. It holds 6 reactions and 2 genes.
The model file names no subsystems; reactions are grouped by the subsystem or pathway that their identifiers have in BiGG, VMH, KEGG or MetaCyc, so a group may be only a fragment of its pathway.

1. no name ENZRXN-24940
   an N-terminal L-alanyl-[protein] + acetyl-CoA → an N-terminal Nalpha-acetyl-L-alanyl-[protein] + H+ + CoA  (CCO-CYTOSOL)
   Genes: (PENSP1T00000003787) and (PENSP1T00000001382)

2. no name ENZRXN-24944
   acetyl-CoA + an N-terminal L-threonyl-[protein] → CoA + H+ + an N-terminal Nalpha-acetyl-L-threonyl-[protein]  (CCO-CYTOSOL)
   Genes: (PENSP1T00000003787) and (PENSP1T00000001382)

3. no name ENZRXN-24939
   an N-terminal L-valyl-[protein] + acetyl-CoA → CoA + H+ + an N-terminal Nalpha-acetyl-L-valyl-[protein]  (CCO-CYTOSOL)
   Genes: (PENSP1T00000003787) and (PENSP1T00000001382)

4. no name ENZRXN-24941
   an N-terminal cysteinyl-[protein] + acetyl-CoA → CoA + H+ + an N-terminal Nalpha-acetyl-L-cysteinyl-[protein]  (CCO-CYTOSOL)
   Genes: (PENSP1T00000001382) and (PENSP1T00000003787)

5. no name ENZRXN-24943
   acetyl-CoA + an N-terminal L-seryl-[protein] → an N-terminal Nalpha-acetyl-L-seryl-[protein] + CoA + H+  (CCO-CYTOSOL)
   Genes: (PENSP1T00000003787) and (PENSP1T00000001382)

6. no name ENZRXN-24942
   an N-terminal glycyl-[protein] + acetyl-CoA → CoA + an N-terminal Nalpha-acetyl-glycyl-[protein] + H+  (CCO-CYTOSOL)
   Genes: (PENSP1T00000001382) and (PENSP1T00000003787)

Genes: PENSP1T00000003787, PENSP1T00000001382